L-methionine biosynthesis via de novo pathway in Saccharothrix syringae

Class: Amino-acid biosynthesis. Proteins placed by automatic annotation (unreviewed entries).

Sub-pathway: L-homoserine from L-aspartate
Step 1 of 3: aspartate kinase (EC 2.7.2.4). Genes: EKG83_01230 (A0A5Q0GQQ8), EKG83_17790 (A0A5Q0GYB6), EKG83_16130 (A0A5Q0HEM1)
  L-aspartate + ATP = 4-phospho-L-aspartate + ADP [RHEA:23776]
Step 2 of 3: aspartate-semialdehyde dehydrogenase (EC 1.2.1.11). Genes: asd (EKG83_01235, A0A5Q0GRZ4)
  L-aspartate 4-semialdehyde + phosphate + NADP(+) = 4-phospho-L-aspartate + NADPH + H(+) [RHEA:24284]
Step 3 of 3: homoserine dehydrogenase (EC 1.1.1.3). Genes: EKG83_41120 (A0A5Q0H9S1)
  L-homoserine + NAD(+) = L-aspartate 4-semialdehyde + NADH + H(+) [RHEA:15757]
  L-homoserine + NADP(+) = L-aspartate 4-semialdehyde + NADPH + H(+) [RHEA:15761]

Sub-pathway: L-methionine from L-homocysteine (MetH route)
Step 1 of 1: methionine synthase (EC 2.1.1.13). Genes: EKG83_12470 (A0A5Q0GXI2)
  (6S)-5-methyl-5,6,7,8-tetrahydrofolate + L-homocysteine = (6S)-5,6,7,8-tetrahydrofolate + L-methionine [RHEA:11172]

Sub-pathway: O-acetyl-L-homoserine from L-homoserine
Step 1 of 1: homoserine O-acetyltransferase (EC 2.3.1.31). Genes: metXA (EKG83_28255, A0A5Q0H3I0), metXA (EKG83_41840, A0A5Q0HBS5)
  L-homoserine + acetyl-CoA = O-acetyl-L-homoserine + CoA [RHEA:13701]
